# Bacterial secretion system - Myroides sp. A21
KEGG pathway myr03070
Organism: Myroides sp. A21 (Prokaryotes > Bacteria > Bacteroidota > Myroides)
The steps and any description are KEGG's general ones. This genome's genes are matched to them by orthology.
Class: Environmental Information Processing > Membrane transport

[Genes]
- MYRA21_0118: Outer membrane protein [K12340]
- MYRA21_0901: Outer membrane protein [K12340]
- MYRA21_1657: Outer membrane protein [K12340]
- MYRA21_1733: Outer membrane protein [K12340]
- MYRA21_1766: Outer membrane protein [K12340]
- MYRA21_2120: Outer membrane protein [K12340]
- MYRA21_2600: Outer membrane protein [K12340]
- MYRA21_2928: Outer membrane protein [K12340]
- MYRA21_3241: Outer membrane protein [K12340]
- MYRA21_2481: protein-export membrane protein, SecD/SecF family [K12257]
- MYRA21_0692: preprotein translocase, SecE subunit, bacterial [K03073]
- secG (MYRA21_0761): protein translocase, SecG subunit [K03075]
- MYRA21_0581: protein translocase subunit secY/sec61 alpha [K03076]
- MYRA21_2115: preprotein translocase, YajC subunit [K03210]
- MYRA21_3115: membrane protein insertase, YidC/Oxa1 family, N-terminal domain [K03217]
- MYRA21_1995: Helicase conserved C-terminal domain/SecA Wing and Scaffold domain/SecA DEAD-like domain [K03070; EC 7.4.2.8]
- ftsY (MYRA21_0481): signal recognition particle-docking protein FtsY [K03110]
- ffh (MYRA21_2177): signal recognition particle subunit FFH [K03106; EC 3.6.5.4]
- MYRA21_0819: Sec-independent protein secretion pathway component [K03116]
- MYRA21_1124: twin arginine-targeting protein translocase, TatA/E family [K03116]
- MYRA21_2832: twin arginine-targeting protein translocase, TatA/E family [K03116]
- tatC (MYRA21_0397): Twin arginine targeting (Tat) protein translocase TatC [K03118]
- MYRA21_2205: Twin arginine targeting (Tat) protein translocase TatC [K03118]
